Thyroid hormone biosynthesis in Geococcyx californianus

Class: Hormone biosynthesis. Proteins placed by automatic annotation (unreviewed entries).

Member: NAD(P)H oxidase (H2O2-forming) (EC 1.6.3.1). Genes: Duox2 (GEOCAL_R06608, A0A7K4JPS0)
  NADH + O2 + H(+) = H2O2 + NAD(+) [RHEA:11264]
  NADPH + O2 + H(+) = H2O2 + NADP(+) [RHEA:11260]
